Medicarpin biosynthesis

Organism: Setaria viridis
Source: Plant Reactome R-SVI-1119453; GO: flavonoid phytoalexin biosynthetic process (GO:0009716)

Inferred computationally, by protein orthology, from the curated rice pathway; names of forms and residue numbers follow that pathway's proteins.

Parent pathway: Secondary metabolism

Steps:

Reaction 1: 2-hydroxyformononetin+NADPH->(-)-vestitone+NADP+
Inputs: 2-hydroxyformononetin + NADPH + H+
Outputs: (-)-vestitone + NADP+
Takes place in: cytosol
Enzyme or catalyst: Homologues of isoflavone reductase homolog IRL (LOC_OS01G01650.1), 2'-hydroxyisoflavone reductase activity (EC 1.3.1.45)
Where:
  Homologues of isoflavone reductase homolog IRL (LOC_OS01G01650.1) = any of LOC117854959, LOC117855199, LOC117858522, LOC117858521, SEVIR_5G069600v2

Participating genes (5): LOC117854959, LOC117855199, LOC117858521, LOC117858522, SEVIR_5G069600v2